Organism: Brassica napus. Proteins placed by automatic annotation (unreviewed entries).

Member: tetrahydrofolate synthase (EC 6.3.2.17). Genes: BnaA03g01800D (GSBRNA2T00049390001, A0A078FEG9), BnaC02g02140D (GSBRNA2T00078636001, A0A078FMD3), BnaC08g26580D (GSBRNA2T00072610001, A0A078HRI2), BnaA09g35250D (GSBRNA2T00069395001, A0A078HU15), BnaA01g31960D (GSBRNA2T00072874001, A0A078HX34)
  (6S)-5,6,7,8-tetrahydrofolyl-(gamma-L-Glu)(n) + L-glutamate + ATP = (6S)-5,6,7,8-tetrahydrofolyl-(gamma-L-Glu)(n+1) + ADP + phosphate + H(+) [RHEA:10580]

Pathway: tetrahydrofolylpolyglutamate biosynthesis (cofactor biosynthesis) in Brassica napus.
